Nicotinate and nicotinamide metabolism - Olsenella uli
KEGG pathway ols00760
Organism: Olsenella uli (Prokaryotes > Bacteria > Actinomycetota > Olsenella)
Projected from a reference pathway through KEGG orthologs, so not all of it need apply to this organism.
Class: Metabolism > Metabolism of cofactors and vitamins

NAD biosynthesis, aspartate => quinolinate => NAD (module M00115, complete in this genome):
1) L-Aspartate => Iminoaspartate. L-Aspartate + Oxygen <=> Iminoaspartate + Hydrogen peroxide (R00481, EC 1.4.3.16). Catalysed by L-aspartate oxidase: Olsu_1387.
2) Iminoaspartate => Quinolinate. Quinolinate + 2 H2O + Orthophosphate <=> Iminoaspartate + Glycerone phosphate (R04292, EC 2.5.1.72). Catalysed by quinolinate synthase: Olsu_1388.
3) Quinolinate => Nicotinate D-ribonucleotide. Nicotinate D-ribonucleotide + Diphosphate + CO2 <=> Quinolinate + 5-Phospho-alpha-D-ribose 1-diphosphate (R03348, EC 2.4.2.19). Catalysed by nicotinate-nucleotide pyrophosphorylase (carboxylating): Olsu_1386.
4) Nicotinate D-ribonucleotide <=> Deamino-NAD+. ATP + Nicotinate D-ribonucleotide <=> Diphosphate + Deamino-NAD+ (R03005, EC 2.7.7.18). Catalysed by nicotinate-nucleotide adenylyltransferase: Olsu_0869.
5) Deamino-NAD+ => NAD+. ATP + Deamino-NAD+ + L-Glutamine + H2O <=> AMP + Diphosphate + NAD+ + L-Glutamate (R00257, EC 6.3.5.1). Catalysed by NAD+ synthase (glutamine-hydrolysing): Olsu_0182, Olsu_0702.

Further reactions:
- Nicotinate D-ribonucleotide <=> Nicotinate. Nicotinate D-ribonucleotide + Diphosphate + ADP + Orthophosphate <=> Nicotinate + 5-Phospho-alpha-D-ribose 1-diphosphate + ATP + H2O + H+ (R01724, EC 6.3.4.21). Catalysed by nicotinate phosphoribosyltransferase: Olsu_0748.
- Nicotinate D-ribonucleoside <=> Nicotinate. Nicotinate D-ribonucleoside + Orthophosphate <=> Nicotinate + alpha-D-Ribose 1-phosphate + H+ (R02295, EC 2.4.2.1). Catalysed by purine-nucleoside phosphorylase: Olsu_1422; purine-nucleoside phosphorylase: Olsu_0190, Olsu_1460.
- Deamino-NAD+ => Nicotinate D-ribonucleotide. Deamino-NAD+ + H2O <=> AMP + Nicotinate D-ribonucleotide (R03004, EC 3.6.1.22). Catalysed by NAD+ diphosphatase: Olsu_1548.
- NAD+ => Nicotinamide D-ribonucleotide. NAD+ + H2O <=> AMP + Nicotinamide D-ribonucleotide (R00103, EC 3.6.1.22). Catalysed by NAD+ diphosphatase: Olsu_1548.
- Nicotinamide D-ribonucleotide <=> NAD+. ATP + Nicotinamide D-ribonucleotide <=> Diphosphate + NAD+ (R00137, EC 2.7.7.18). Catalysed by nicotinate-nucleotide adenylyltransferase: Olsu_0869.
- NAD+ => NADP+. ATP + NAD+ <=> ADP + NADP+ (R00104, EC 2.7.1.23). Catalysed by NAD+ kinase: Olsu_1110.
- NAD+ => Nicotinamide. NAD+ + Histone N6-acetyl-L-lysine + H2O <=> Nicotinamide + Histone-L-lysine + O-Acetyl-ADP-ribose + H+ (R10633, EC 2.3.1.286). Catalysed by NAD-dependent protein deacetylase/lipoamidase: Olsu_0097.
- NAD+ => Nicotinamide. NAD+ + Protein N6-acetyl-L-lysine + H2O <=> Nicotinamide + Protein lysine + O-Acetyl-ADP-ribose + H+ (R10634, EC 2.3.1.286). Catalysed by NAD-dependent protein deacetylase/lipoamidase: Olsu_0097.
- Nicotinamide D-ribonucleotide => Nicotinate D-ribonucleotide. Nicotinamide D-ribonucleotide + H2O <=> Nicotinate D-ribonucleotide + Ammonia (R02322, EC 3.5.1.42). Catalysed by nicotinamide-nucleotide amidase: Olsu_0960.
- Nicotinamide-beta-riboside <=> Nicotinamide. Nicotinamide-beta-riboside + Orthophosphate <=> Nicotinamide + alpha-D-Ribose 1-phosphate (R02294, EC 2.4.2.1). Catalysed by purine-nucleoside phosphorylase: Olsu_1422; purine-nucleoside phosphorylase: Olsu_0190, Olsu_1460.

Modules complete in this genome:
- NAD biosynthesis, aspartate => quinolinate => NAD (M00115)
